L-phenylalanine biosynthesis in Corynebacterium liangguodongii

Class: Amino-acid biosynthesis. Proteins placed by automatic annotation (unreviewed entries).

Sub-pathway: phenylpyruvate from prephenate
Step 1 of 1: prephenate dehydratase (EC 4.2.1.51). Genes: pheA (C3E79_10575, A0A2S0WGG2)
  prephenate + H(+) = 3-phenylpyruvate + CO2 + H2O [RHEA:21648]
